Organism: Semnornis frantzii. Proteins placed by automatic annotation (unreviewed entries).

Other members. Genes: Pnpo (SEMFRA_R08136, A0A7L2IL63)

Pathway: pyridoxal 5'-phosphate salvage (cofactor metabolism) in Semnornis frantzii.
